# Potri.005G122500 targets

Organism: Populus trichocarpa
Source: PlantRegMap
Method: promoter scan with the factor's binding motif, no further support

Genes with the motif in their promoter (372):
Potri.003G090100, Potri.003G174800, Potri.014G093400, Potri.015G028400, Potri.001G025000, Potri.013G112900, Potri.006G130700, Potri.004G195800, Potri.003G055700, Potri.007G074200, Potri.012G098500, Potri.015G045400, Potri.001G190200, Potri.017G056600, Potri.003G102900, Potri.008G100100, Potri.016G044400, Potri.010G112400, Potri.009G078600, Potri.006G057500, Potri.015G013600, Potri.001G224200, Potri.008G188300, Potri.019G016800, Potri.003G074900,
Potri.008G037800, Potri.018G112300, Potri.002G116100, Potri.002G069800, Potri.008G169300, Potri.013G057700, Potri.008G021800, Potri.016G098900, Potri.002G022400, Potri.007G088600, Potri.001G182900, Potri.014G082400, Potri.006G204200, Potri.015G147900, Potri.002G163300, Potri.002G117600, Potri.006G149100, Potri.015G025200, Potri.019G021500, Potri.018G025200, Potri.008G106400, Potri.001G260000, Potri.017G118700, Potri.013G057300, Potri.T107000,
Potri.006G208400, Potri.018G109100, Potri.001G248500, Potri.005G037400, Potri.001G136300, Potri.015G104000, Potri.011G005800, Potri.003G129800, Potri.003G197500, Potri.019G089100, Potri.014G083500, Potri.011G159600, Potri.017G092700, Potri.001G233000, Potri.004G110000, Potri.001G084000, Potri.018G046000, Potri.008G075400, Potri.004G109500, Potri.017G056700, Potri.012G054100, Potri.006G154400, Potri.008G193200, Potri.T075100, Potri.002G229000,
Potri.001G170500, Potri.001G306600, Potri.006G050500, Potri.012G058900, Potri.007G044400, Potri.008G078700, Potri.001G146500, Potri.016G021200, Potri.010G241000, Potri.012G104700, Potri.015G111700, Potri.T088500, Potri.004G110900, Potri.004G064400, Potri.003G217400, Potri.010G012500, Potri.008G205700, Potri.010G074300, Potri.T020100, Potri.012G131800, Potri.015G037100, Potri.004G037900, Potri.009G161300, Potri.009G048500, Potri.009G035800,
Potri.004G170000, Potri.T101000, Potri.016G134300, Potri.011G082500, Potri.019G127900, Potri.006G087000, Potri.006G050400, Potri.005G001300, Potri.010G212100, Potri.003G131300, Potri.006G057000, Potri.007G135800, Potri.013G021600, Potri.006G020900, Potri.011G084000, Potri.003G104800, Potri.015G029400, Potri.009G075300, Potri.002G007700, Potri.001G238400, Potri.006G154900, Potri.017G054700, Potri.014G120300, Potri.009G116500, Potri.007G131100,
Potri.002G024400, Potri.008G204000, Potri.006G003300, Potri.004G115200, Potri.006G179300, Potri.006G186400, Potri.005G041500, Potri.001G391700, Potri.019G008500, Potri.005G052800, Potri.016G109700, Potri.015G138300, Potri.010G110000, Potri.016G029000, Potri.009G053000, Potri.007G073800, Potri.004G230000, Potri.019G074400, Potri.015G131900, Potri.T018900, Potri.010G042700, Potri.T086800, Potri.005G152200, Potri.001G274400, Potri.004G151200,
Potri.008G074800, Potri.008G104900, Potri.004G078700, Potri.005G185600, Potri.002G063900, Potri.013G076300, Potri.005G079300, Potri.019G123900, Potri.010G189400, Potri.004G232200, Potri.010G053300, Potri.014G135500, Potri.012G097300, Potri.012G011900, Potri.005G150700, Potri.012G075200, Potri.005G204100, Potri.004G004400, Potri.006G097000, Potri.004G109600, Potri.001G415800, Potri.004G110300, Potri.006G031100, Potri.001G415900, Potri.019G050700,
Potri.002G103800, Potri.004G095200, Potri.014G143800, Potri.018G058400, Potri.004G168400, Potri.012G011800, Potri.008G042200, Potri.004G115300, Potri.015G104800, Potri.016G045000, Potri.013G018700, Potri.018G080700, Potri.006G042300, Potri.008G078600, Potri.005G057800, Potri.016G025600, Potri.016G012500, Potri.001G288100, Potri.004G109400, Potri.014G111000, Potri.017G020700, Potri.010G027600, Potri.004G176600, Potri.011G040600, Potri.010G136000,
Potri.007G130100, Potri.006G050100, Potri.006G275900, Potri.011G132400, Potri.003G019200, Potri.006G113700, Potri.014G017100, Potri.001G240800, Potri.011G143500, Potri.011G168600, Potri.010G113600, Potri.006G113200, Potri.017G009500, Potri.004G214200, Potri.015G139300, Potri.018G143500, Potri.002G231700, Potri.003G020300, Potri.003G149700, Potri.004G132700, Potri.T164600, Potri.004G188800, Potri.002G174700, Potri.002G260200, Potri.004G188700,
Potri.005G140300, Potri.002G138100, Potri.011G006300, Potri.014G113700, Potri.018G038100, Potri.014G047400, Potri.001G126200, Potri.008G180000, Potri.014G053600, Potri.001G296900, Potri.018G125400, Potri.008G085600, Potri.010G113700, Potri.001G408700, Potri.009G044400, Potri.005G240500, Potri.008G203100, Potri.017G009100, Potri.002G238600, Potri.012G120200, Potri.009G075000, Potri.006G069200, Potri.007G073700, Potri.004G219000, Potri.006G240200,
Potri.011G097800, Potri.002G219800, Potri.008G024500, Potri.013G017700, Potri.013G010400, Potri.019G118800, Potri.002G138900, Potri.004G110500, Potri.001G325100, Potri.004G082200, Potri.004G115100, Potri.003G158700, Potri.004G053100, Potri.010G128400, Potri.006G184900, Potri.013G155500, Potri.017G005900, Potri.013G153100, Potri.002G011400, Potri.012G022200, Potri.007G107300, Potri.010G240800, Potri.016G120100, Potri.004G212400, Potri.T020200,
Potri.008G088500, Potri.T019500, Potri.010G194800, Potri.004G012800, Potri.017G089900, Potri.003G120800, Potri.001G313400, Potri.006G089000, Potri.006G003200, Potri.018G142100, Potri.004G004100, Potri.003G052500, Potri.008G055800, Potri.013G050600, Potri.009G131200, Potri.008G156500, Potri.017G099700, Potri.004G109000, Potri.002G194600, Potri.T054200, Potri.002G224300, Potri.013G160200, Potri.001G183000, Potri.007G138800, Potri.018G108500,
Potri.002G126000, Potri.016G133900, Potri.007G057100, Potri.008G051100, Potri.009G076500, Potri.T040400, Potri.001G336200, Potri.010G069500, Potri.013G147100, Potri.T018400, Potri.010G122700, Potri.T087100, Potri.016G065600, Potri.010G109300, Potri.002G118900, Potri.010G021600, Potri.T071600, Potri.T012900, Potri.018G139200, Potri.006G256500, Potri.013G145500, Potri.008G004300, Potri.010G052100, Potri.018G008800, Potri.006G168300,
Potri.009G162900, Potri.004G110800, Potri.016G021700, Potri.002G258400, Potri.014G038800, Potri.010G154700, Potri.016G126400, Potri.014G106700, Potri.019G022700, Potri.017G106300, Potri.017G008200, Potri.004G173900, Potri.002G079200, Potri.004G201600, Potri.007G028000, Potri.009G057600, Potri.015G092500, Potri.015G106700, Potri.004G114100, Potri.004G109900, Potri.012G132200, Potri.017G137100, Potri.003G043000, Potri.004G187700, Potri.014G105900,
Potri.006G213000, Potri.004G000500, Potri.006G219900, Potri.012G137200, Potri.005G252800, Potri.007G009800, Potri.002G066000, Potri.008G172000, Potri.017G090200, Potri.006G139600, Potri.007G093900, Potri.003G118000, Potri.001G024200, Potri.017G028200, Potri.013G007900, Potri.016G138900, Potri.006G106500, Potri.015G076700, Potri.012G106500, Potri.013G110800, Potri.009G044700, Potri.003G154000
